Purine nucleoside salvage in Zopfia rhizophila CBS 207.26

Class: Purine metabolism. Proteins placed by automatic annotation (unreviewed entries).

Member: purine-nucleoside phosphorylase (EC 2.4.2.1). Genes: K469DRAFT_679961 (A0A6A6DBF5)
  a purine D-ribonucleoside + phosphate = a purine nucleobase + alpha-D-ribose 1-phosphate [RHEA:19805]
